Nitrogen metabolism - Xanthomonas oryzae pv. oryzicola BLS256
KEGG pathway xor00910
Organism: Xanthomonas oryzae pv. oryzicola BLS256 (Prokaryotes > Bacteria > other Gammaproteobacteria > Xanthomonas)
The steps and any description are KEGG's general ones. This genome's genes are matched to them by orthology.
Class: Metabolism > Energy metabolism

Reactions:
  Ammonia => L-Glutamine. ATP + L-Glutamate + Ammonia <=> ADP + Orthophosphate + L-Glutamine (R00253, EC 6.3.1.2). Catalysed by glutamine synthetase: glnA (XOC_0293), XOC_1996, glnA (XOC_1999).
  L-Glutamate <=> Ammonia. L-Glutamate + NAD+ + H2O <=> 2-Oxoglutarate + Ammonia + NADH + H+ (R00243, EC 1.4.1.2). Catalysed by glutamate dehydrogenase: XOC_1981.
  L-Glutamate <=> Ammonia. L-Glutamate + NADP+ + H2O <=> 2-Oxoglutarate + Ammonia + NADPH + H+ (R00248, EC 1.4.1.13). Catalysed by glutamate synthase (NADPH) large chain: XOC_0135; glutamate synthase (NADPH) small chain: XOC_0134.
  L-Glutamine => L-Glutamate. 2 L-Glutamate + NADP+ <=> L-Glutamine + 2-Oxoglutarate + NADPH + H+ (R00114, EC 1.4.1.13). Catalysed by glutamate synthase (NADPH) large chain: XOC_0135; glutamate synthase (NADPH) small chain: XOC_0134.
  CO2 => HCO3-. HCO3- + H+ <=> CO2 + H2O (R10092, EC 4.2.1.1). Catalysed by carbonic anhydrase: XOC_1807, XOC_1834.
  2-Nitropropane => Nitrite. Ethylnitronate + Oxygen + Reduced FMN <=> Acetaldehyde + Nitrite + FMN + H2O (R00025, EC 1.13.12.16). Catalysed by nitronate monooxygenase: XOC_3420.
